L-lysine degradation via saccharopine pathway in Vulpes vulpes

Class: Amino-acid degradation. Proteins placed by automatic annotation (unreviewed entries).

Sub-pathway: glutaryl-CoA from L-lysine
Step 6 of 6: dihydrolipoyllysine-residue succinyltransferase (EC 2.3.1.61). Genes: DLST (A0A3Q7T4W2)
  N(6)-[(R)-dihydrolipoyl]-L-lysyl-[protein] + succinyl-CoA = N(6)-[(R)-S(8)-succinyldihydrolipoyl]-L-lysyl-[protein] + CoA [RHEA:15213]
